[NiFe] hydrogenase maturation in Olsenella profusa F0195

Class: Protein modification. Proteins placed by automatic annotation (unreviewed entries).

Member. Genes: hypF (HMPREF1316_1247, U2SZZ0)
  C-terminal L-cysteinyl-[HypE protein] + carbamoyl phosphate + ATP + H2O = C-terminal S-carboxamide-L-cysteinyl-[HypE protein] + AMP + phosphate + diphosphate + H(+) [RHEA:55636]
